GMP biosynthesis in Nocardioides baekrokdamisoli

Class: Purine metabolism. Proteins placed by automatic annotation (unreviewed entries).

Sub-pathway: GMP from XMP (L-Gln route)
Step 1 of 1: GMP synthase (glutamine-hydrolyzing) (EC 6.3.5.2). Genes: guaA (Back2_09510, A0A3G9IZQ1)
  XMP + L-glutamine + ATP + H2O = GMP + L-glutamate + AMP + diphosphate + 2 H(+) [RHEA:11680]
